Pyrimidine metabolism in Aspergillus oryzae
Subsystem of pAo_NRRL_3488 (panAsp-GEM), a genome-scale metabolic model of Aspergillus oryzae. It holds 28 reactions and 25 genes.

reaction | equation | compartment | EC | gene rule | PMID
Dihydroorotate oxidase | (S)-dihydroorotate + oxygen ⇌ hydrogen peroxide + orotate | mitochondrion | 1.3.3.1 | cluster_2259 | -
Orotate phosphoribosyltransferase | orotate + 5-phospho-alpha-D-ribose 1-diphosphate ⇌ orotidine 5'-phosphate + diphosphate | cytoplasm | 2.4.2.10 | cluster_15119 | -
Orotidine 5-phosphate decarboxylase | orotidine 5'-phosphate → CO2 + UMP | cytoplasm | 4.1.1.23 | cluster_1052 | -
Uridylate kinase | ATP + UMP ⇌ ADP + UDP | cytoplasm | 2.7.4.14, 2.7.4.22 | cluster_15353 | -
Uridine kinase | GTP + uridine ⇌ GDP + UMP | cytoplasm | 2.7.1.48 | cluster_1599 | -
Uracil phosphoribosyltransferase | cytosine + H2O → NH3 + uracil | cytoplasm | 3.5.4.1 | cluster_15288 or cluster_18071 | -
Uracil phosphoribosyltransferase | 5-phospho-alpha-D-ribose 1-diphosphate + uracil → diphosphate + UMP | cytoplasm | 2.4.2.9 | cluster_15288 or cluster_15698 | -
Thymidine phosphorylase | deoxyuridine + phosphate ⇌ 2-deoxyribose 1-phosphate + uracil | cytoplasm | 2.4.2.4 | - | -
Pseudouridylate synthase | D-ribose 5-phosphate + uracil ⇌ pseudouridine 5'-phosphate + H2O | cytoplasm | 4.2.1.70 | cluster_10363 or cluster_3701 or cluster_5492 | -
Thymidine phosphorylase | thymidine + phosphate ⇌ 2-deoxyribose 1-phosphate + thymine | cytoplasm | 2.4.2.4 | - | -
Uridine kinase | cytidine + GTP → CMP + GDP | cytoplasm | 2.7.1.48 | cluster_1599 | -
Cytidine deaminase | cytidine + H2O → NH3 + uridine | cytoplasm | 3.5.4.5 | cluster_18672 | -
Uridine kinase | ATP + uridine → ADP + UMP | cytoplasm | 2.7.1.48 | cluster_1599 | -
Uridine nucleosidase | H2O + uridine → D-ribose + uracil | cytoplasm | 3.2.2.3 | cluster_11141 | -
Cytidine deaminase | deoxycytidine + H2O → deoxyuridine + NH3 | cytoplasm | 3.5.4.5 | cluster_18672 | -
Thioredoxin reductase | NADPH + thioredoxin disulfide → thioredoxin dithiol + NADP(+) | cytoplasm | 1.8.1.9 | cluster_519 | -
Thioredoxin reductase | NADPH + thioredoxin disulfide → NADP(+) + thioredoxin dithiol | mitochondrion | 1.8.1.9 | cluster_519 | -
dUTPase | dUTP + H2O → dUMP + diphosphate | cytoplasm | 3.6.1.19, 3.6.1.23 | cluster_15099 or cluster_6091 | -
Thymidylate synthase | dUMP + 5,10-methylenetetrahydrofolate → dihydrofolate + dTMP | cytoplasm | 2.1.1.45 | cluster_5552 | -
CTP synthase | ATP + L-glutamine + UTP + H2O → ADP + CTP + L-glutamate + phosphate | cytoplasm | 6.3.4.2 | cluster_6019 | -
CTP synthase | ATP + NH3 + UTP → ADP + CTP + phosphate | cytoplasm | 6.3.4.2 | cluster_6019 | -
Deoxycytidylate deaminase | dCMP + H2O → dUMP + NH3 | cytoplasm | 3.5.4.12 | cluster_11549 or cluster_14229 | -
Carbamoyl-phosphate synthase (glutamine-hydrolysing) | 2 ATP + CO2 + L-glutamine + 2 H2O → 2 ADP + carbamoyl phosphate + L-glutamate + phosphate | cytoplasm | 6.3.5.5 | cluster_98 | -
Aspartate-carbamoyltransferase | L-aspartate + carbamoyl phosphate → N-carbamoyl-L-aspartate + phosphate | cytoplasm | 2.1.3.2 | cluster_632 and cluster_98 | -
Dihydroorotase | N-carbamoyl-L-aspartate ⇌ (S)-dihydroorotate + H2O | cytoplasm | 3.5.2.3 | cluster_11346 | -
Carbamoyl-phosphate synthase (glutamine-hydrolysing) | 2 ATP + CO2 + L-glutamine + 2 H2O → 2 ADP + carbamoyl phosphate + L-glutamate + phosphate | mitochondrion | 6.3.5.5 | cluster_5890 and cluster_632 and cluster_9403 | -
Inosine triphosphate pyrophosphatase | H2O + UTP → diphosphate + UMP | cytoplasm | 3.6.1.19 | cluster_6091 | -
Queuine tRNA-ribosyltransferase | dUMP + 5,10-methylenetetrahydrofolate → dihydrofolate + dTMP | mitochondrion | 2.1.1.45 | cluster_5552 | -

Genes: cluster_632, cluster_98, cluster_11346, cluster_2259, cluster_15119, cluster_1052, cluster_15353, cluster_15288, cluster_15698, cluster_18071, cluster_1599, cluster_18672, cluster_519, cluster_15099, cluster_6091, cluster_5552, cluster_6019, cluster_10363, cluster_3701, cluster_5492, cluster_11549, cluster_14229, cluster_11141, cluster_5890, cluster_9403